Hexose metabolism in Mucilaginibacter mali

Class: Carbohydrate metabolism. Proteins placed by automatic annotation (unreviewed entries).

Member: aldose 1-epimerase (EC 5.1.3.3). Genes: HQ865_14630 (A0A7D4QG99), HQ865_10385 (A0A7D4QK31), HQ865_16305 (A0A7D4TNS6)
  alpha-D-glucose = beta-D-glucose [RHEA:10264]
